EMBL GEMs Aliagarivorans marinus DSM 23064: Threonine and Lysine Metabolism
Organism: Aliagarivorans marinus DSM 23064
13 reactions and 16 genes.
The model file names no subsystems; reactions are grouped by the subsystem or pathway that their identifiers have in BiGG, VMH, KEGG or MetaCyc, so a group may be only a fragment of its pathway.

1. Aspartate kinase (ASPK), EC 2.7.2.4
   L-Aspartate + ATP ⇌ 4-Phospho-L-aspartate + ADP  (cytosol)
   Genes: WP_026971467.1 or WP_026973039.1 or WP_084428963.1

2. Aspartate-semialdehyde dehydrogenase (ASAD), EC 1.2.1.11
   L-Aspartate 4-semialdehyde + NADP+ + Phosphate ⇌ 4-Phospho-L-aspartate + H+ + NADPH  (cytosol)
   Genes: WP_026970550.1

3. L-allo-threonine dehydrogenase (ATHRDHr), EC 1.1.1.381
   L-Allo-threonine + NADP+ ⇌ L-2-Amino-3-oxobutanoate + H+ + NADPH  (cytosol)
   Genes: WP_026970871.1 or WP_026973252.1

4. Homoserine dehydrogenase (NADPH) (HSDy), EC 1.1.1.3
   L-Homoserine + NADP+ ⇌ L-Aspartate 4-semialdehyde + H+ + NADPH  (cytosol)
   Genes: WP_026971467.1 or WP_084428963.1

5. Dihydrodipicolinate synthase (DHDPS)
   L-Aspartate 4-semialdehyde + Pyruvate → 2,3-Dihydrodipicolinate + H+ + 2 H2O  (cytosol)
   Genes: WP_026972957.1

6. Dihydrodipicolinate reductase (NADPH) (DHDPRy), EC 1.3.1.26
   2,3-Dihydrodipicolinate + H+ + NADPH → NADP+ + 2,3,4,5-Tetrahydrodipicolinate  (cytosol)
   Genes: WP_026971005.1

7. Tetrahydrodipicolinate succinylase (THDPS), EC 2.3.1.117
   H2O + Succinyl-CoA + 2,3,4,5-Tetrahydrodipicolinate → CoA + N-Succinyl-2-L-amino-6-oxoheptanedioate  (cytosol)
   Genes: WP_026972170.1

8. Succinyldiaminopimelate transaminase (SDPTA), EC 2.6.1.17
   2-Oxoglutarate + N-Succinyl-LL-2,6-diaminoheptanedioate ⇌ L-Glutamate + N-Succinyl-2-L-amino-6-oxoheptanedioate  (cytosol)
   Genes: WP_026972216.1 or WP_051333337.1

9. Homoserine kinase (HSK), EC 2.7.1.39
   ATP + L-Homoserine → ADP + H+ + O-Phospho-L-homoserine  (cytosol)
   Genes: WP_026971468.1

10. Threonine synthase (THRS), EC 4.2.3.1
   H2O + O-Phospho-L-homoserine → Phosphate + L-Threonine  (cytosol)
   Genes: WP_026971469.1

11. Succinyl-diaminopimelate desuccinylase (SDPDS), EC 3.5.1.18
   H2O + N-Succinyl-LL-2,6-diaminoheptanedioate → LL-2,6-Diaminoheptanedioate + Succinate  (cytosol)
   Genes: WP_035480744.1

12. Diaminopimelate epimerase (DAPE), EC 5.1.1.7
   LL-2,6-Diaminoheptanedioate ⇌ Meso-2,6-Diaminoheptanedioate  (cytosol)
   Genes: WP_026958220.1

13. Diaminopimelate decarboxylase (DAPDC), EC 4.1.1.20
   Meso-2,6-Diaminoheptanedioate + H+ → CO2 + L-Lysine  (cytosol)
   Genes: WP_026971252.1

Genes: WP_026970550.1, WP_026971467.1, WP_026973039.1, WP_084428963.1, WP_026970871.1, WP_026973252.1, WP_026971252.1, WP_026958220.1, WP_026971005.1, WP_026972957.1, WP_026971468.1, WP_035480744.1, WP_026972216.1, WP_051333337.1, WP_026972170.1, WP_026971469.1